UMP biosynthesis via salvage pathway in Paenarthrobacter aurescens

Class: Pyrimidine metabolism. Proteins placed by automatic annotation (unreviewed entries).

Sub-pathway: UMP from uracil
Step 1 of 1: uracil phosphoribosyltransferase (EC 2.4.2.9). Genes: upp (AAU01_33390, A0A4Y3NEZ2)
  UMP + diphosphate = 5-phospho-alpha-D-ribose 1-diphosphate + uracil [RHEA:13017]
